Vitamin digestion and absorption - Ruditapes philippinarum (Manila clam)
KEGG pathway rphi04977
Organism: Ruditapes philippinarum (Manila clam) (Eukaryotes > Animals > other Protostomes > Mollusks)
Genes are placed on KEGG's reference pathway by orthology. The organism may not use every step.
Class: Organismal Systems > Digestive system

Interactions and regulation (reference wiring, genes placed by orthology):
  Key: -> activation, -| inhibition, => induced expression, =| repressed expression, --- binding, -+- dissociation, ..> indirect effect, -/- lost interaction, ... state change.
  132740528 [CUBN] --- 132733846 [AMN]
  Cyanocobalamin/Methylcobalamin/Cobamide coenzyme --- 132740528 [CUBN]
  Cyanocobalamin/Methylcobalamin/Cobamide coenzyme --- 132755564 [MMACHC]

Genes:
  132740528: LOW QUALITY PROTEIN: cubilin-like [K14616]
  132733846: protein amnionless-like [K18259]
  132730891: probable lysosomal cobalamin transporter [K14617]
  132741079: lysosomal cobalamin transporter ABCD4-like isoform X1 [K05678; EC 7.6.2.8]
  (ALD),: member 2 [EC:7.6.2.4]
  132755564: cyanocobalamin reductase / alkylcobalamin dealkylase-like [K14618; EC 1.16.1.6, 2.5.1.151]
  132718141: LOW QUALITY PROTEIN: multidrug resistance-associated protein 1-like [K05665; EC 7.6.2.3]
